MapMan bin: Protein homeostasis > ubiquitin-proteasome system > ubiquitin-fold protein deconjugation > RUB deconjugation > deneddylase activities > hydrolase (UCH1/2)
Species: Lotus japonicus
Database: MapMan bin assignment (PLAZA 5.0)
Identifier: 19.2.3.3.2.1
Parent bin: Protein homeostasis > ubiquitin-proteasome system > ubiquitin-fold protein deconjugation > RUB deconjugation > deneddylase activities

Genes assigned to this bin (1):
- Lj5g0024357
